Organism: Idiomarina ramblicola. Proteins placed by automatic annotation (unreviewed entries).

Sub-pathway: S-adenosyl-L-methionine from L-methionine
Step 1 of 1: methionine adenosyltransferase (EC 2.5.1.6). Genes: metK (CWI78_08880, A0A432YY72)
  L-methionine + ATP + H2O = S-adenosyl-L-methionine + phosphate + diphosphate [RHEA:21080]

Pathway: S-adenosyl-L-methionine biosynthesis (amino-acid biosynthesis) in Idiomarina ramblicola.
